Sphingolipid metabolism - Spirillospora sp. NBC_01491
KEGG pathway spiq00600
Organism: Spirillospora sp. NBC_01491 (Prokaryotes > Bacteria > Actinomycetota > Spirillospora)
Derived from the reference map by orthology, which does not show that the pathway is active here.
Class: Metabolism > Lipid metabolism

## Reactions
  Sphingosine 1-phosphate => Ethanolamine phosphate. Sphingosine 1-phosphate <=> Ethanolamine phosphate + Hexadecenal (R06516, EC 4.1.2.27). Catalysed by sphinganine-1-phosphate aldolase: OHA34_17670.
  Sphinganine 1-phosphate => Ethanolamine phosphate. Sphinganine 1-phosphate <=> Ethanolamine phosphate + Hexadecanal (R02464, EC 4.1.2.27). Catalysed by sphinganine-1-phosphate aldolase: OHA34_17670.
  Lactosylceramide => Glucosylceramide. Lactosylceramide + H2O <=> Glucosylceramide + D-Galactose (R03355, EC 3.2.1.23). Catalysed by beta-galactosidase: OHA34_11415.
